# RNA processing > RNA 3'-end processing > mRNA polyadenylation > Cleavage and Polyadenylation Specificity Factor (CPSF) complex

Organism: Oryza sativa ssp. indica
Source: MapMan bin assignment (PLAZA 5.0)

RNA processing > RNA 3'-end processing > mRNA polyadenylation > Cleavage and Polyadenylation Specificity Factor (CPSF) complex > component CPSF160/Yhh1 (1):
OsR498G0407837000.01

RNA processing > RNA 3'-end processing > mRNA polyadenylation > Cleavage and Polyadenylation Specificity Factor (CPSF) complex > phosphatase component Ssu72 (1):
OsR498G1221016000.01

RNA processing > RNA 3'-end processing > mRNA polyadenylation > Cleavage and Polyadenylation Specificity Factor (CPSF) complex > component CPSF100/Ydh1 (1):
- OsR498G0917972400.01

RNA processing > RNA 3'-end processing > mRNA polyadenylation > Cleavage and Polyadenylation Specificity Factor (CPSF) complex > nuclease component CPSF73-I (1):
- OsR498G0307378800.01

RNA processing > RNA 3'-end processing > mRNA polyadenylation > Cleavage and Polyadenylation Specificity Factor (CPSF) complex > nuclease component CPSF73-II (1):
OsR498G0917394900.01

RNA processing > RNA 3'-end processing > mRNA polyadenylation > Cleavage and Polyadenylation Specificity Factor (CPSF) complex > component CPSF30/Yth1 (1):
OsR498G0613174100.01

RNA processing > RNA 3'-end processing > mRNA polyadenylation > Cleavage and Polyadenylation Specificity Factor (CPSF) complex > component Fip1 (1):
OsR498G0306966300.01

RNA processing > RNA 3'-end processing > mRNA polyadenylation > Cleavage and Polyadenylation Specificity Factor (CPSF) complex > component Pfs2/FY (1):
OsR498G0102704600.01

RNA processing > RNA 3'-end processing > mRNA polyadenylation > Cleavage and Polyadenylation Specificity Factor (CPSF) complex > ubiquitin ligase component PQT3/MPE1 (1):
- OsR498G1018765300.01

RNA processing > RNA 3'-end processing > mRNA polyadenylation > Cleavage and Polyadenylation Specificity Factor (CPSF) complex > component Symplekin/Pta1 (2):
- OsR498G0715015300.01
- OsR498G0101815600.01

Identifier: 16.3.1.2
Parent bin: RNA processing > RNA 3'-end processing > mRNA polyadenylation
Child terms with annotated genes: RNA processing > RNA 3'-end processing > mRNA polyadenylation > Cleavage and Polyadenylation Specificity Factor (CPSF) complex > component CPSF160/Yhh1 (1); RNA processing > RNA 3'-end processing > mRNA polyadenylation > Cleavage and Polyadenylation Specificity Factor (CPSF) complex > phosphatase component Ssu72 (1); RNA processing > RNA 3'-end processing > mRNA polyadenylation > Cleavage and Polyadenylation Specificity Factor (CPSF) complex > component CPSF100/Ydh1 (1); RNA processing > RNA 3'-end processing > mRNA polyadenylation > Cleavage and Polyadenylation Specificity Factor (CPSF) complex > nuclease component CPSF73-I (1); RNA processing > RNA 3'-end processing > mRNA polyadenylation > Cleavage and Polyadenylation Specificity Factor (CPSF) complex > nuclease component CPSF73-II (1); RNA processing > RNA 3'-end processing > mRNA polyadenylation > Cleavage and Polyadenylation Specificity Factor (CPSF) complex > component CPSF30/Yth1 (1); RNA processing > RNA 3'-end processing > mRNA polyadenylation > Cleavage and Polyadenylation Specificity Factor (CPSF) complex > component Fip1 (1); RNA processing > RNA 3'-end processing > mRNA polyadenylation > Cleavage and Polyadenylation Specificity Factor (CPSF) complex > component Pfs2/FY (1); RNA processing > RNA 3'-end processing > mRNA polyadenylation > Cleavage and Polyadenylation Specificity Factor (CPSF) complex > ubiquitin ligase component PQT3/MPE1 (1); RNA processing > RNA 3'-end processing > mRNA polyadenylation > Cleavage and Polyadenylation Specificity Factor (CPSF) complex > component Symplekin/Pta1 (2)
